# Predicted complex ARL4A-ARL4D
Organism: Homo sapiens
Complex Portal accession: CPX-15469

Components:
1. ARL4A (ADP-ribosylation factor-like protein 4A, UniProt P40617)
2. ARL4D (ADP-ribosylation factor-like protein 4D, UniProt P49703)

hu.MAP: huMAP3_08366.1
Evidence: machine learning method evidence used in automatic assertion (ECO:0008004)